A KEGG organism pathway
Organism: Limosilactobacillus reuteri SD2112 (Prokaryotes > Bacteria > Bacilli > Limosilactobacillus)
Projected from a reference pathway through KEGG orthologs, so not all of it need apply to this organism.

[Reactions]
- Adenylyl-[sulfur-carrier protein] => Thiocarboxy-[sulfur-carrier protein]. [Enzyme]-S-sulfanylcysteine + Adenylyl-[sulfur-carrier protein] + Reduced acceptor <=> AMP + Thiocarboxy-[sulfur-carrier protein] + [Enzyme]-cysteine + Acceptor (R07461, EC 2.8.1.4). Catalysed by tRNA uracil 4-sulfurtransferase: thiI (HMPREF0538_21730).
- 4-Amino-2-methyl-5-(phosphooxymethyl)pyrimidine => 4-Amino-5-hydroxymethyl-2-methylpyrimidine diphosphate. ATP + 4-Amino-2-methyl-5-(phosphooxymethyl)pyrimidine <=> ADP + 4-Amino-5-hydroxymethyl-2-methylpyrimidine diphosphate (R04509, EC 2.7.4.7). Catalysed by hydroxymethylpyrimidine/phosphomethylpyrimidine kinase: thiD (HMPREF0538_20285).
- Thiamin monophosphate => Thiamine. Thiamin monophosphate + H2O <=> Thiamine + Orthophosphate (R02135, EC 3.1.3.100). Catalysed by ribosome biogenesis GTPase / thiamine phosphate phosphatase: rsgA (HMPREF0538_20173).
- Thiamine => Thiamin diphosphate. ATP + Thiamine <=> AMP + Thiamin diphosphate (R00619, EC 2.7.6.2). Catalysed by thiamine pyrophosphokinase: HMPREF0538_20171.
- 4-Amino-5-hydroxymethyl-2-methylpyrimidine => 4-Amino-2-methyl-5-(phosphooxymethyl)pyrimidine. ATP + 4-Amino-5-hydroxymethyl-2-methylpyrimidine <=> ADP + 4-Amino-2-methyl-5-(phosphooxymethyl)pyrimidine (R03471, EC 2.7.1.49). Catalysed by hydroxymethylpyrimidine/phosphomethylpyrimidine kinase: thiD.
- Thiamin diphosphate => Thiamin monophosphate. Thiamin diphosphate + H2O <=> Thiamin monophosphate + Orthophosphate (R00615, EC 3.6.1.-). Catalysed by ribosome biogenesis GTPase / thiamine phosphate phosphatase: rsgA.
- Thiamin diphosphate => Thiamin triphosphate. Thiamin diphosphate + ADP <=> Thiamin triphosphate + AMP (R11319, EC 2.7.4.3). Catalysed by adenylate kinase: HMPREF0538_20569.
- D-Glyceraldehyde 3-phosphate + Pyruvate => 1-Deoxy-D-xylulose 5-phosphate. Pyruvate + D-Glyceraldehyde 3-phosphate <=> 1-Deoxy-D-xylulose 5-phosphate + CO2 (R05636, EC 2.2.1.7). Catalysed by 1-deoxy-D-xylulose-5-phosphate synthase: HMPREF0538_22230.
- [Enzyme]-cysteine + L-Cysteine => [Enzyme]-S-sulfanylcysteine. [Enzyme]-cysteine + L-Cysteine <=> [Enzyme]-S-sulfanylcysteine + L-Alanine (R07460, EC 2.8.1.7). Catalysed by cysteine desulfurase: HMPREF0538_21729, HMPREF0538_21846.

The pathway described above: Thiamine metabolism - Limosilactobacillus reuteri SD2112
KEGG pathway lru00730
Class: Metabolism > Metabolism of cofactors and vitamins
